Amino acids and related molecules in Winogradskyella psychrotolerans RS 3
Subsystem of EMBL GEMs Winogradskyella psychrotolerans RS 3, a genome-scale metabolic model of Winogradskyella psychrotolerans RS 3. It holds 11 reactions and 6 genes.
The model file names no subsystems; reactions are grouped by the subsystem or pathway that their identifiers have in BiGG, VMH, KEGG or MetaCyc, so a group may be only a fragment of its pathway.

reaction | equation | compartment | EC | gene rule | PMID
ACODA_1: Acetylornithine deacetylase | N2-Acetyl-L-ornithine + H2O → Acetate + L Ornithine | cytosol | 3.5.1.14, 3.5.1.16 | WP_020895530.1 | -
OCBT_1: Ornithine carbamoyltransferase | Carbamoyl phosphate + L Ornithine ⇌ L-Citrulline + H+ + Phosphate | cytosol | 2.1.3.3 | - | -
DHAD3: Dihydroxy acid dehydratase  2 3 dihydroxy 3 methylpentanoate | (R)-2,3-Dihydroxy-3-methylpentanoate → H2O + R 2 Oxo 3 methylpentanoate | cytosol | - | - | -
ILEDHr: Isoleucine dehydrogenase | H2O + L-Isoleucine + NAD+ ⇌ H+ + NADH + Ammonium + R 2 Oxo 3 methylpentanoate | cytosol | 1.4.1.20, 1.4.1.9 | WP_020894805.1 | -
IG3PS_1: Imidazole glycerol 3 phosphate synthase | L-Glutamine + 5-[(5-phospho-1-deoxyribulos-1-ylamino)methylideneamino]-1-(5-phosphoribosyl)imidazole-4-carboxamide → 5-Amino-1-(5-Phospho-D-ribosyl)imidazole-4-carboxamide + D-erythro-1-(Imidazol-4-yl)glycerol 3-phosphate + L-Glutamate + 2 H+ | cytosol | 2.4.2.-, 4.1.3.-, 4.3.2. | WP_020897116.1 | -
IZPN_1: Imidazolonepropionase | H2O + 4-Imidazolone-5-propanoate → N-Formimidoyl-L-glutamate | cytosol | 3.5.2, 3.5.2.7 | WP_020896325.1 | -
MMSDHir: Methylmalonate semialdehyde dehydrogenase  acylating | CoA + NAD+ + S Methylmalonate semialdehyde → CO2 + NADH + Propanoyl-CoA | cytosol | - | - | -
SHSL3: O succinylhomoserine lyase  methanethiol | O-Succinyl-L-homoserine + Methanethiol → H+ + L-Methionine + Succinate | cytosol | 4.2.99.9 | - | -
METSR_S2: L methionine S oxide reductase  H2O2 | Hydrogen peroxide + L-Methionine → H2O + L Methionine S oxide | cytosol | - | WP_020895476.1 | -
METSR_S1: L methionine S oxide reductase  trdrd | Reduced thioredoxin + L Methionine S oxide → H2O + L-Methionine + Oxidized thioredoxin | cytosol | 1.8.4.13, 1.8.4.14 | WP_020895476.1 | -
TRPAS1: Tryptophanase  L cysteine | L-Cysteine + H2O → H+ + Hydrogen sulfide + Ammonium + Pyruvate | cytosol | 4.4.1.1, 4.4.1.28, 4.4.1.8 | WP_020895026.1 | -